16bestgem Ectocarpus crouaniorum 2c MALE: plasmalogen biosynthesis I (aerobic)
Organism: Ectocarpus crouaniorum
11 reactions and 26 genes.

1. acyl-CoA:glycerone-phosphate O-acyltransferase (2.3.1.42-RXN)
   a long-chain fatty acyl-CoA + glycerone phosphate => a 1-long-chain acyl-glycerone 3-phosphate + CoA  (cytosol)
   Genes: (E_crouaniorum_2c_M_contig25_7676_1) or (E_crouaniorum_2c_M_contig46_13176_1) or (E_crouaniorum_2c_M_contig24_7422_1)

2. 1-acyl-glycerone-3-phosphate:long-chain-alcohol O-3-phospho-2-oxopropanyltransferase (ALKYLGLYCERONE-PHOSPHATE-SYNTHASE-RXN)
   a 1-long-chain acyl-glycerone 3-phosphate + a long-chain fatty alcohol => a 1-alkyl-glycerone 3-phosphate + a long-chain fatty acid + H+  (cytosol)
   Genes: E_crouaniorum_2c_M_contig61_15876_1

3. acyl/alkyl-DHAP reductase (RXN-17728)
   a 1-alkyl-glycerone 3-phosphate + NADPH + H+ => a 1-alkyl-sn-glycerol 3-phosphate + NADP+  (cytosol)
   Genes: E_crouaniorum_2c_M_contig59_15169_1

4. choline kinase (CHOLINE-KINASE-RXN)
   choline + ATP => H+ + phosphocholine + ADP  (cytosol)
   Genes: (E_crouaniorum_2c_M_contig14_2714_1) or (E_crouaniorum_2c_M_contig6_15576_1) or (E_crouaniorum_2c_M_contig14_2714_1 and E_crouaniorum_2c_M_contig35_10577_1) or (E_crouaniorum_2c_M_contig5_13960_1) or (E_crouaniorum_2c_M_contig33_10087_1) or (E_crouaniorum_2c_M_contig35_10577_1)

5. CTP:choline-phosphate cytidylyltransferase (2.7.7.15-RXN)
   CTP + phosphocholine + H+ => CDP-choline + diphosphate  (cytosol)
   Genes: (E_crouaniorum_2c_M_contig20_5879_1) or (E_crouaniorum_2c_M_contig35_10778_1)

6. diacylglycerol cholinephosphotransferase (RXN-17733)
   a 2-acyl-1-alkyl-sn-glycerol + CDP-choline => a plasmanylcholine + H+ + CMP  (cytosol)
   Genes: (E_crouaniorum_2c_M_contig9_17375_1) or (E_crouaniorum_2c_M_contig56_14994_1) or (E_crouaniorum_2c_M_contig25_7614_1) or (E_crouaniorum_2c_M_contig18_4207_1)

7. ATP:ethanolamine O-phosphotransferase (ETHANOLAMINE-KINASE-RXN)
   ethanolamine + ATP => H+ + O-phosphoethanolamine + ADP  (cytosol)
   Genes: (E_crouaniorum_2c_M_contig6_15576_1) or (E_crouaniorum_2c_M_contig35_10577_1) or (E_crouaniorum_2c_M_contig5_13960_1) or (E_crouaniorum_2c_M_contig14_2714_1) or (E_crouaniorum_2c_M_contig14_2714_1 and E_crouaniorum_2c_M_contig35_10577_1) or (E_crouaniorum_2c_M_contig33_10087_1)

8. CTP:ethanolamine-phosphate cytidylyltransferase (2.7.7.14-RXN)
   H+ + O-phosphoethanolamine + CTP => CDP-ethanolamine + diphosphate  (cytosol)
   Genes: E_crouaniorum_2c_M_contig16_3605_1

9. ethanolaminephosphotransferase (RXN-17731)
   CDP-ethanolamine + a 2-acyl-1-alkyl-sn-glycerol => CMP + H+ + a plasmanylethanolamine  (cytosol)
   Genes: (E_crouaniorum_2c_M_contig25_7614_1) or (E_crouaniorum_2c_M_contig18_4207_1) or (E_crouaniorum_2c_M_contig22_6643_1)

10. RXN-17730
   a 2-acyl-1-alkyl-sn-glycerol 3-phosphate + H2O => a 2-acyl-1-alkyl-sn-glycerol + phosphate  (cytosol)
   Genes: (E_crouaniorum_2c_M_contig5_14264_1) or (E_crouaniorum_2c_M_contig1_885_1 and E_crouaniorum_2c_M_contig6_15303_1) or (E_crouaniorum_2c_M_contig1_316_1) or (E_crouaniorum_2c_M_contig1_885_1) or (E_crouaniorum_2c_M_contig6_15303_1) or (E_crouaniorum_2c_M_contig27_8068_1) or (E_crouaniorum_2c_M_contig16_3398_1) or (E_crouaniorum_2c_M_contig6_15395_1)

11. RXN-17734
   a plasmenylethanolamine + H2O => a 2-acyl-1-Z-alk-1-enyl-sn-glycerol + O-phosphoethanolamine + H+  (cytosol)
   Genes: E_crouaniorum_2c_M_contig50_14476_1

Genes: E_crouaniorum_2c_M_contig25_7676_1, E_crouaniorum_2c_M_contig46_13176_1, E_crouaniorum_2c_M_contig24_7422_1, E_crouaniorum_2c_M_contig16_3605_1, E_crouaniorum_2c_M_contig20_5879_1, E_crouaniorum_2c_M_contig35_10778_1, E_crouaniorum_2c_M_contig61_15876_1, E_crouaniorum_2c_M_contig14_2714_1, E_crouaniorum_2c_M_contig6_15576_1, E_crouaniorum_2c_M_contig35_10577_1, E_crouaniorum_2c_M_contig5_13960_1, E_crouaniorum_2c_M_contig33_10087_1, E_crouaniorum_2c_M_contig59_15169_1, E_crouaniorum_2c_M_contig5_14264_1, E_crouaniorum_2c_M_contig1_885_1, E_crouaniorum_2c_M_contig6_15303_1, E_crouaniorum_2c_M_contig1_316_1, E_crouaniorum_2c_M_contig27_8068_1, E_crouaniorum_2c_M_contig16_3398_1, E_crouaniorum_2c_M_contig6_15395_1, E_crouaniorum_2c_M_contig25_7614_1, E_crouaniorum_2c_M_contig18_4207_1, E_crouaniorum_2c_M_contig22_6643_1, E_crouaniorum_2c_M_contig9_17375_1, E_crouaniorum_2c_M_contig56_14994_1, E_crouaniorum_2c_M_contig50_14476_1